Organism: Oropetium thomaeum
Source: PlantRegMap
Method: promoter scan with the factor's binding motif, no further support

Genes with the motif in their promoter (191):
Oropetium_20150105_05475, Oropetium_20150105_09400, Oropetium_20150105_19271, Oropetium_20150105_17131, Oropetium_20150105_05212, Oropetium_20150105_07843, Oropetium_20150105_02076, Oropetium_20150105_25909, Oropetium_20150105_24602, Oropetium_20150105_19502, Oropetium_20150105_08915, Oropetium_20150105_23987, Oropetium_20150105_28293, Oropetium_20150105_02326, Oropetium_20150105_09439, Oropetium_20150105_06730, Oropetium_20150105_19704, Oropetium_20150105_21888, Oropetium_20150105_20968, Oropetium_20150105_17376, Oropetium_20150105_18074, Oropetium_20150105_13928, Oropetium_20150105_19921, Oropetium_20150105_08477, Oropetium_20150105_27727,
Oropetium_20150105_12586, Oropetium_20150105_19351, Oropetium_20150105_09688, Oropetium_20150105_25121, Oropetium_20150105_28012, Oropetium_20150105_06309, Oropetium_20150105_13591, Oropetium_20150105_20309, Oropetium_20150105_21302, Oropetium_20150105_18345, Oropetium_20150105_20573, Oropetium_20150105_25392, Oropetium_20150105_14490, Oropetium_20150105_22816, Oropetium_20150105_23611, Oropetium_20150105_21273, Oropetium_20150105_21272, Oropetium_20150105_00416, Oropetium_20150105_25533, Oropetium_20150105_20604, Oropetium_20150105_13902, Oropetium_20150105_07741, Oropetium_20150105_00318, Oropetium_20150105_07682, Oropetium_20150105_09104,
Oropetium_20150105_05556, Oropetium_20150105_16695, Oropetium_20150105_08938, Oropetium_20150105_18691, Oropetium_20150105_08086, Oropetium_20150105_25812, Oropetium_20150105_18776, Oropetium_20150105_20265, Oropetium_20150105_15278, Oropetium_20150105_24509, Oropetium_20150105_08197, Oropetium_20150105_13649, Oropetium_20150105_04491, Oropetium_20150105_16167, Oropetium_20150105_03822, Oropetium_20150105_05282, Oropetium_20150105_16902, Oropetium_20150105_20318, Oropetium_20150105_09511, Oropetium_20150105_00412, Oropetium_20150105_24710, Oropetium_20150105_23122, Oropetium_20150105_09762, Oropetium_20150105_28292, Oropetium_20150105_24987,
Oropetium_20150105_11117, Oropetium_20150105_12219, Oropetium_20150105_02817, Oropetium_20150105_24014, Oropetium_20150105_05188, Oropetium_20150105_07421, Oropetium_20150105_20352, Oropetium_20150105_26511, Oropetium_20150105_13012, Oropetium_20150105_08726, Oropetium_20150105_00960, Oropetium_20150105_23964, Oropetium_20150105_08723, Oropetium_20150105_15701, Oropetium_20150105_17597, Oropetium_20150105_02593, Oropetium_20150105_16687, Oropetium_20150105_09036, Oropetium_20150105_10229, Oropetium_20150105_20611, Oropetium_20150105_13076, Oropetium_20150105_00523, Oropetium_20150105_03033, Oropetium_20150105_18085, Oropetium_20150105_08096,
Oropetium_20150105_20661, Oropetium_20150105_15084, Oropetium_20150105_22130, Oropetium_20150105_07970, Oropetium_20150105_17027, Oropetium_20150105_19051, Oropetium_20150105_26806, Oropetium_20150105_24134, Oropetium_20150105_17669, Oropetium_20150105_16519, Oropetium_20150105_17292, Oropetium_20150105_18149, Oropetium_20150105_18397, Oropetium_20150105_25622, Oropetium_20150105_10251, Oropetium_20150105_15367, Oropetium_20150105_04305, Oropetium_20150105_24022, Oropetium_20150105_24153, Oropetium_20150105_16351, Oropetium_20150105_24687, Oropetium_20150105_03459, Oropetium_20150105_15319, Oropetium_20150105_12275, Oropetium_20150105_23331,
Oropetium_20150105_12703, Oropetium_20150105_25785, Oropetium_20150105_02237, Oropetium_20150105_23610, Oropetium_20150105_16955, Oropetium_20150105_11661, Oropetium_20150105_11816, Oropetium_20150105_16004, Oropetium_20150105_08088, Oropetium_20150105_02218, Oropetium_20150105_05211, Oropetium_20150105_12051, Oropetium_20150105_20921, Oropetium_20150105_07390, Oropetium_20150105_15050, Oropetium_20150105_25908, Oropetium_20150105_21876, Oropetium_20150105_18665, Oropetium_20150105_14505, Oropetium_20150105_12317, Oropetium_20150105_20441, Oropetium_20150105_12650, Oropetium_20150105_24674, Oropetium_20150105_10913, Oropetium_20150105_17112,
Oropetium_20150105_19984, Oropetium_20150105_10591, Oropetium_20150105_12817, Oropetium_20150105_13991, Oropetium_20150105_14409, Oropetium_20150105_07301, Oropetium_20150105_04823, Oropetium_20150105_09831, Oropetium_20150105_08085, Oropetium_20150105_05782, Oropetium_20150105_22033, Oropetium_20150105_10463, Oropetium_20150105_09407, Oropetium_20150105_12679, Oropetium_20150105_01512, Oropetium_20150105_27426, Oropetium_20150105_21869, Oropetium_20150105_06439, Oropetium_20150105_19852, Oropetium_20150105_15624, Oropetium_20150105_01158, Oropetium_20150105_03828, Oropetium_20150105_25024, Oropetium_20150105_10835, Oropetium_20150105_02781,
Oropetium_20150105_23554, Oropetium_20150105_15516, Oropetium_20150105_06894, Oropetium_20150105_14503, Oropetium_20150105_12601, Oropetium_20150105_21961, Oropetium_20150105_08125, Oropetium_20150105_22427, Oropetium_20150105_11152, Oropetium_20150105_19591, Oropetium_20150105_17653, Oropetium_20150105_10989, Oropetium_20150105_27269, Oropetium_20150105_01886, Oropetium_20150105_01497, Oropetium_20150105_21608

Regulon: Oropetium_20150105_15478 targets
